Pathway: Valine, leucine and isoleucine degradation - Agromyces marinus
KEGG pathway amau00280
Organism: Agromyces marinus (Prokaryotes > Bacteria > Actinomycetota > Agromyces)
Derived from the reference map by orthology, which does not show that the pathway is active here.
Only part of this genome's gene assignments is listed here.
Class: Metabolism > Amino acid metabolism

## Leucine degradation, leucine => acetoacetate + acetyl-CoA (module M00036, partly present)
1. L-Leucine <=> 4-Methyl-2-oxopentanoate. L-Leucine + 2-Oxoglutarate <=> 4-Methyl-2-oxopentanoate + L-Glutamate (R01090, EC 2.6.1.42). Catalysed by branched-chain amino acid aminotransferase: ilvE_1 (DSM26151_18570).
2. 4-Methyl-2-oxopentanoate + Enzyme N6-(lipoyl)lysine => [Dihydrolipoyllysine-residue (2-methylpropanoyl)transferase] S-(3-methylbutanoyl)dihydrolipoyllysine. 4-Methyl-2-oxopentanoate + Thiamin diphosphate <=> 3-Methyl-1-hydroxybutyl-ThPP + CO2 (R07601, EC 1.2.4.4). Catalysed by 2-oxoisovalerate dehydrogenase E1 component subunit alpha: bkdA_1 (DSM26151_11540), bkdA_2 (DSM26151_15230), bkdA_3 (DSM26151_29860); 2-oxoisovalerate dehydrogenase E1 component subunit beta: bkdB_1 (DSM26151_11550), bkdB_2 (DSM26151_15240), bkdB_3 (DSM26151_29850). Then: 3-Methyl-1-hydroxybutyl-ThPP + Enzyme N6-(lipoyl)lysine <=> [Dihydrolipoyllysine-residue (2-methylpropanoyl)transferase] S-(3-methylbutanoyl)dihydrolipoyllysine + Thiamin diphosphate (R07602, EC 1.2.4.4). Catalysed by 2-oxoisovalerate dehydrogenase E1 component subunit alpha: bkdA_1, bkdA_2, bkdA_3; 2-oxoisovalerate dehydrogenase E1 component subunit beta: bkdB_1, bkdB_2, bkdB_3.
3. [Dihydrolipoyllysine-residue (2-methylpropanoyl)transferase] S-(3-methylbutanoyl)dihydrolipoyllysine => 3-Methylbutanoyl-CoA + Enzyme N6-(dihydrolipoyl)lysine. 3-Methylbutanoyl-CoA + Enzyme N6-(dihydrolipoyl)lysine <=> CoA + [Dihydrolipoyllysine-residue (2-methylpropanoyl)transferase] S-(3-methylbutanoyl)dihydrolipoyllysine (R04097, EC 2.3.1.168). Catalysed by 2-oxoisovalerate dehydrogenase E2 component (dihydrolipoyl transacylase): pdhC_1 (DSM26151_11560), DSM26151_15250, pdhC_2 (DSM26151_29840).
4. Enzyme N6-(dihydrolipoyl)lysine => Enzyme N6-(lipoyl)lysine. Enzyme N6-(dihydrolipoyl)lysine + NAD+ <=> Enzyme N6-(lipoyl)lysine + NADH + H+ (R07618, EC 1.8.1.4). Catalysed by dihydrolipoyl dehydrogenase: DSM26151_14260.
5. From the product of step 3: 3-Methylbutanoyl-CoA => 3-Methylcrotonyl-CoA. Reaction R04095.
6. 3-Methylcrotonyl-CoA => 3-Methylglutaconyl-CoA. ATP + 3-Methylcrotonyl-CoA + HCO3- <=> ADP + Orthophosphate + 3-Methylglutaconyl-CoA (R04138, EC 6.4.1.4). Catalysed by 3-methylcrotonyl-CoA carboxylase alpha subunit: accA1 (DSM26151_11620); 3-methylcrotonyl-CoA carboxylase beta subunit: DSM26151_11610.
7. 3-Methylglutaconyl-CoA <=> (S)-3-Hydroxy-3-methylglutaryl-CoA. Reaction R02085.
8. (S)-3-Hydroxy-3-methylglutaryl-CoA => Acetoacetate. Reaction R01360.

## Further reactions
- Propanoyl-CoA => (S)-Methylmalonyl-CoA. ATP + Propanoyl-CoA + HCO3- <=> ADP + Orthophosphate + (S)-Methylmalonyl-CoA (R01859, EC 6.4.1.3). Catalysed by acetyl-CoA/propionyl-CoA/long-chain acyl-CoA carboxylase, biotin carboxylase, biotin carboxyl carrier protein: carB_1 (DSM26151_08730); propionyl-CoA/long-chain acyl-CoA carboxylase carboxyl transferase subunit: accD5 (DSM26151_08800).
- L-Leucine <=> 4-Methyl-2-oxopentanoate. L-Leucine + H2O + NAD+ <=> 4-Methyl-2-oxopentanoate + Ammonia + NADH + H+ (R01088, EC 1.4.1.9). Catalysed by leucine dehydrogenase: ldh (DSM26151_22690).
- 3-Methyl-2-oxobutanoic acid + Thiamin diphosphate => 2-Methyl-1-hydroxypropyl-ThPP. 3-Methyl-2-oxobutanoic acid + Thiamin diphosphate <=> 2-Methyl-1-hydroxypropyl-ThPP + CO2 (R07599, EC 1.2.4.4). Catalysed by 2-oxoisovalerate dehydrogenase E1 component subunit alpha: bkdA_1, bkdA_2, bkdA_3; 2-oxoisovalerate dehydrogenase E1 component subunit beta: bkdB_1, bkdB_2, bkdB_3.
- 2-Methyl-1-hydroxypropyl-ThPP + Enzyme N6-(lipoyl)lysine <=> [Dihydrolipoyllysine-residue (2-methylpropanoyl)transferase] S-(2-methylpropanoyl)dihydrolipoyllysine + Thiamin diphosphate (R07600, EC 1.2.4.4). Catalysed by 2-oxoisovalerate dehydrogenase E1 component subunit alpha: bkdA_1, bkdA_2, bkdA_3; 2-oxoisovalerate dehydrogenase E1 component subunit beta: bkdB_1, bkdB_2, bkdB_3.
- (S)-3-Methyl-2-oxopentanoic acid + Thiamin diphosphate => 2-Methyl-1-hydroxybutyl-ThPP. (S)-3-Methyl-2-oxopentanoic acid + Thiamin diphosphate <=> 2-Methyl-1-hydroxybutyl-ThPP + CO2 (R07603, EC 1.2.4.4). Catalysed by 2-oxoisovalerate dehydrogenase E1 component subunit alpha: bkdA_1, bkdA_2, bkdA_3; 2-oxoisovalerate dehydrogenase E1 component subunit beta: bkdB_1, bkdB_2, bkdB_3.
- Enzyme N6-(lipoyl)lysine + 2-Methyl-1-hydroxybutyl-ThPP => [Dihydrolipoyllysine-residue (2-methylpropanoyl)transferase] S-(2-methylbutanoyl)dihydrolipoyllysine + Thiamin diphosphate. 2-Methyl-1-hydroxybutyl-ThPP + Enzyme N6-(lipoyl)lysine <=> [Dihydrolipoyllysine-residue (2-methylpropanoyl)transferase] S-(2-methylbutanoyl)dihydrolipoyllysine + Thiamin diphosphate (R07604, EC 1.2.4.4). Catalysed by 2-oxoisovalerate dehydrogenase E1 component subunit alpha: bkdA_1, bkdA_2, bkdA_3; 2-oxoisovalerate dehydrogenase E1 component subunit beta: bkdB_1, bkdB_2, bkdB_3.
- [Dihydrolipoyllysine-residue (2-methylpropanoyl)transferase] S-(2-methylbutanoyl)dihydrolipoyllysine => (S)-2-Methylbutanoyl-CoA + Enzyme N6-(dihydrolipoyl)lysine. (S)-2-Methylbutanoyl-CoA + Enzyme N6-(dihydrolipoyl)lysine <=> CoA + [Dihydrolipoyllysine-residue (2-methylpropanoyl)transferase] S-(2-methylbutanoyl)dihydrolipoyllysine (R03174, EC 2.3.1.168). Catalysed by 2-oxoisovalerate dehydrogenase E2 component (dihydrolipoyl transacylase): pdhC_1, DSM26151_15250, pdhC_2.
- (S)-2-Methylbutanoyl-CoA => 2-Methylbut-2-enoyl-CoA. (S)-2-Methylbutanoyl-CoA + Acceptor <=> 2-Methylbut-2-enoyl-CoA + Reduced acceptor (R03172, EC 1.3.8.5). Catalysed by short-chain 2-methylacyl-CoA dehydrogenase: bcd (DSM26151_11630).
- 2-Methylacetoacetyl-CoA => Propanoyl-CoA + Acetyl-CoA. Propanoyl-CoA + Acetyl-CoA <=> CoA + 2-Methylacetoacetyl-CoA (R00927, EC 2.3.1.16). Catalysed by acetyl-CoA acyltransferase: fadA (DSM26151_08290), paaJ_1 (DSM26151_16730).
- Acetyl-CoA <=> Acetoacetyl-CoA. 2 Acetyl-CoA <=> CoA + Acetoacetyl-CoA (R00238, EC 2.3.1.16, 2.3.1.9). Catalysed by acetyl-CoA C-acetyltransferase: DSM26151_10560, thlA (DSM26151_18830); acetyl-CoA acyltransferase: fadA, paaJ_1.
- [Dihydrolipoyllysine-residue (2-methylpropanoyl)transferase] S-(2-methylpropanoyl)dihydrolipoyllysine => 2-Methylpropanoyl-CoA + Enzyme N6-(dihydrolipoyl)lysine. 2-Methylpropanoyl-CoA + Enzyme N6-(dihydrolipoyl)lysine <=> CoA + [Dihydrolipoyllysine-residue (2-methylpropanoyl)transferase] S-(2-methylpropanoyl)dihydrolipoyllysine (R02662, EC 2.3.1.168). Catalysed by 2-oxoisovalerate dehydrogenase E2 component (dihydrolipoyl transacylase): pdhC_1, DSM26151_15250, pdhC_2.
- 2-Methylpropanoyl-CoA => 2-Methylprop-2-enoyl-CoA. 2-Methylpropanoyl-CoA + Acceptor <=> 2-Methylprop-2-enoyl-CoA + Reduced acceptor (R02661, EC 1.3.8.5). Catalysed by short-chain 2-methylacyl-CoA dehydrogenase: bcd.
- (S)-3-Hydroxyisobutyrate <=> (S)-Methylmalonate semialdehyde. (S)-3-Hydroxyisobutyrate + NAD+ <=> (S)-Methylmalonate semialdehyde + NADH + H+ (R05066, EC 1.1.1.31). Catalysed by 3-hydroxyisobutyrate dehydrogenase: mmsB (DSM26151_00960).
- (S)-Methylmalonate semialdehyde => Methylmalonate. (S)-Methylmalonate semialdehyde + NAD+ + H2O <=> Methylmalonate + NADH + H+ (R03869, EC 1.2.1.3). Catalysed by aldehyde dehydrogenase (NAD+): aldA (DSM26151_10910).
- Acetoacetate <=> Acetoacetyl-CoA. Succinyl-CoA + Acetoacetate <=> Succinate + Acetoacetyl-CoA (R00410, EC 2.8.3.5). Catalysed by 3-oxoacid CoA-transferase subunit A: scoA (DSM26151_10660); 3-oxoacid CoA-transferase subunit B: scoB (DSM26151_10670).
- L-Valine <=> 3-Methyl-2-oxobutanoic acid. L-Valine + 2-Oxoglutarate <=> 3-Methyl-2-oxobutanoic acid + L-Glutamate (R01214, EC 2.6.1.42). Catalysed by branched-chain amino acid aminotransferase: ilvE_1.
- L-Valine <=> 3-Methyl-2-oxobutanoic acid. L-Valine + H2O + NAD+ <=> 3-Methyl-2-oxobutanoic acid + Ammonia + NADH + H+ (R01434, EC 1.4.1.9). Catalysed by leucine dehydrogenase: ldh.
- 2-Methyl-3-oxopropanoate => Propanoyl-CoA. 2-Methyl-3-oxopropanoate + CoA + NAD+ <=> Propanoyl-CoA + CO2 + NADH + H+ (R00922, EC 1.2.1.27). Catalysed by malonate-semialdehyde dehydrogenase (acetylating) / methylmalonate-semialdehyde dehydrogenase: bauC_1 (DSM26151_04710), bauC_2 (DSM26151_27760).
- L-Isoleucine <=> (S)-3-Methyl-2-oxopentanoic acid. L-Isoleucine + 2-Oxoglutarate <=> (S)-3-Methyl-2-oxopentanoic acid + L-Glutamate (R02199, EC 2.6.1.42). Catalysed by branched-chain amino acid aminotransferase: ilvE_1.
- L-3-Aminoisobutanoate <=> (S)-Methylmalonate semialdehyde. L-3-Aminoisobutanoate + 2-Oxoglutarate <=> (S)-Methylmalonate semialdehyde + L-Glutamate (R04188, EC 2.6.1.22). Catalysed by 4-aminobutyrate aminotransferase / (S)-3-amino-2-methylpropionate transaminase / 5-aminovalerate transaminase: gabT_1 (DSM26151_04290), gabT_2 (DSM26151_10490).
